Organism: Cenchrus purpureus
Source: MapMan bin assignment (PLAZA 5.0)

Genes assigned to this bin (8):
GWHGAORA045884, GWHGAORA026257, GWHGAORA037472, GWHGAORA054500, GWHGAORA002525, GWHGAORA054467, GWHGAORA045887, GWHGAORA054513

MapMan bin: Chromatin organisation > post-translational histone modification > histone lysine methylation > JmjC group histone demethylase activities > histone demethylase (PKDM9)
Identifier: 12.3.3.8.6
Parent bin: Chromatin organisation > post-translational histone modification > histone lysine methylation > JmjC group histone demethylase activities
